Organism: Candidatus Micrarchaeum acidiphilum ARMAN-2. Proteins placed by automatic annotation (unreviewed entries).

Sub-pathway: 2-hydroxy-3-oxobutyl phosphate from D-ribulose 5-phosphate
Step 1 of 1: 3,4-dihydroxy-2-butanone-4-phosphate synthase (EC 4.1.99.12). Genes: UNLARM2_0656 (C7DHW6)
  D-ribulose 5-phosphate = (2S)-2-hydroxy-3-oxobutyl phosphate + formate + H(+) [RHEA:18457]

Pathway: riboflavin biosynthesis (cofactor biosynthesis) in Candidatus Micrarchaeum acidiphilum ARMAN-2.
